One subsystem of KBase model GCF_000970025.1, a genome-scale metabolic model of Methanosarcina barkeri MS: 17 reactions and 13 genes.
The model file names no subsystems; reactions are grouped by the subsystem or pathway that their identifiers have in BiGG, VMH, KEGG or MetaCyc, so a group may be only a fragment of its pathway.

- H2O + L-Arginine → NH3 + Citrulline in the cytosol. L-Arginine iminohydrolase (EC 3.5.3.6), encoded by MSBRM_RS15790. KEGG R00552.
- 2-Oxoglutarate + N-Acetylornithine ⇌ L-Glutamate + 2-Acetamido-5-oxopentanoate in the cytosol. N2-Acetyl-L-ornithine:2-oxoglutarate aminotransferase (EC 2.6.1.11), encoded by MSBRM_RS00655 and MSBRM_RS09930. KEGG R02283.
- ATP + L-Glutamate ⇌ ADP + L-Glutamyl 5-phosphate in the cytosol. ATP:L-glutamate 5-phosphotransferase (EC 2.7.2.11), encoded by proB. KEGG R00239.
- NADPH + H+ + L-Glutamyl 5-phosphate → NADP + Phosphate + L-Glutamate5-semialdehyde in the cytosol. L-glutamate-5-semialdehyde:NADP+ 5-oxidoreductase (phosphorylating) (EC 1.2.1.41), encoded by MSBRM_RS16130. KEGG R03313.
- L-Glutamate5-semialdehyde → H2O + H+ + 1-Pyrroline-5-carboxylate in the cytosol. L-glutamate 5-semialdehyde dehydratase (spontaneous), no gene assigned. KEGG R03314.
- NADP + L-Proline ⇌ NADPH + 2 H+ + 1-Pyrroline-5-carboxylate in the cytosol. L-Proline:NADP+ 5-oxidoreductase (EC 1.5.1.2), encoded by proC. KEGG R01251.
- NAD + L-Proline ⇌ NADH + 2 H+ + 1-Pyrroline-5-carboxylate in the cytosol. L-Proline:NAD+ 5-oxidoreductase (EC 1.5.1.2), encoded by proC. KEGG R01248.
- Acetyl-CoA + L-Glutamate → CoA + H+ + N-Acetyl-L-glutamate in the cytosol. Acetyl-CoA:L-glutamate N-acetyltransferase (EC 2.3.1.1), encoded by argJ. KEGG R00259.
- L-Glutamate + N-Acetylornithine ⇌ Ornithine + N-Acetyl-L-glutamate in the cytosol. N2-Acetyl-L-ornithine:L-glutamate N-acetyltransferase (EC 2.3.1.35), encoded by argJ. KEGG R02282.
- Ornithine → NH3 + L-Proline in the cytosol. L-ornithine ammonia-lyase (cyclizing; L-proline-forming) (EC 4.3.1.12), encoded by ala. KEGG R00671.
- Ornithine + Carbamoylphosphate → Phosphate + H+ + Citrulline in the cytosol. Carbamoyl-phosphate:L-ornithine carbamoyltransferase (EC 2.1.3.3), encoded by argF. KEGG R01398.
- Ornithine + H+ → CO2 + Putrescine in the cytosol. L-ornithine carboxy-lyase (putrescine-forming) (EC 4.1.1.17), no gene assigned. KEGG R00670.
- ATP + N-Acetyl-L-glutamate ⇌ ADP + n-acetylglutamyl-phosphate in the cytosol. ATP:N-acetyl-L-glutamate 5-phosphotransferase (EC 2.7.2.8), encoded by argB. KEGG R02649.
- NADPH + H+ + n-acetylglutamyl-phosphate → NADP + Phosphate + 2-Acetamido-5-oxopentanoate in the cytosol. N-acetyl-L-glutamate-5-semialdehyde:NADP+ 5-oxidoreductase (phosphrylating) (EC 1.2.1.38), encoded by argC. KEGG R03443.
- H2O + Agmatine → Urea + Putrescine in the cytosol. Agmatine amidinohydrolase (EC 3.5.3.11), encoded by speB. KEGG R01157.
- H2O + NADP + 4-Aminobutanal → NADPH + 2 H+ + GABA in the cytosol. 4-Aminobutyraldehyde:NAD+ oxidoreductase (EC 1.2.1.3), encoded by MSBRM_RS06630. KEGG R01986.
- H2O + NAD + 4-Aminobutanal → NADH + 2 H+ + GABA in the cytosol. 4-aminobutanal:NAD+ 1-oxidoreductase (EC 1.2.1.-, 1.2.1.19, 1.2.1.3), encoded by MSBRM_RS06630. KEGG R02549.

Subsystem: Arginine and proline metabolism